Organism: Solanum lycopersicum
Source: MapMan bin assignment (PLAZA 5.0)

Genes assigned to this bin (5):
- LOC101265552 (uncharacterized LOC101265552)
- LOC101252682 (J domain-containing protein required for chloroplast accumulation response 1)
- LOC101244868 (auxilin-like protein 1)
- LOC101246463 (auxilin-related protein 2)
- Solyc06g082840.4

MapMan bin: Vesicle trafficking > post-Golgi trafficking > clathrin coated vesicle (CCV) machinery > CCV accessory factor activities > clathrin uncoating protein (AUL)
Identifier: 22.3.1.8.4
Parent bin: Vesicle trafficking > post-Golgi trafficking > clathrin coated vesicle (CCV) machinery > CCV accessory factor activities
